Organism: Serratia ficaria. Proteins placed by automatic annotation (unreviewed entries).

Sub-pathway: glycolate from 2-phosphoglycolate
Step 1 of 1: phosphoglycolate phosphatase (EC 3.1.3.18). Genes: gph (SAMEA4384070_04559, A0A240CCR9)
  2-phosphoglycolate + H2O = glycolate + phosphate [RHEA:14369]

Pathway: glycolate biosynthesis (organic acid metabolism) in Serratia ficaria.
